Serine biosynthesis in Simiaoa sunii NSJ-8

Genome GCF_014337175.1 (Clostridia); 4 of 4 orthologous groups present.

- SerA, Phosphoglycerate dehydrogenase (COG0111; EC 1.1.1.95): H9Q77_RS09285 (WP_249325309.1, 387 aa)
- SerC, Phosphoserine aminotransferase (COG1932; EC 2.6.1.52): H9Q77_RS09290 (WP_022153863.1, 360 aa)
- SerB, Phosphoserine phosphatase (COG0560; EC 3.1.3.3): H9Q77_RS02360 (WP_118546648.1, 199 aa)
- GlyA, Glycine/serine hydroxymethyltransferase (COG0112; EC 2.1.2.1): H9Q77_RS10430 (WP_118693479.1, 412 aa)
